UDP-alpha-D-glucuronate biosynthesis in Cotesia chilonis

Class: Nucleotide-sugar biosynthesis. Proteins placed by automatic annotation (unreviewed entries).

Sub-pathway: UDP-alpha-D-glucuronate from UDP-alpha-D-glucose
Step 1 of 1: UDP-glucose 6-dehydrogenase (EC 1.1.1.22). Genes: A0A411G6V8
  UDP-alpha-D-glucose + 2 NAD(+) + H2O = UDP-alpha-D-glucuronate + 2 NADH + 3 H(+) [RHEA:23596]
